Organism: Chlamydomonas reinhardtii
Source: MapMan bin assignment (MapMan 3, JGI v5.5)

Histone acetyltransferases (2):
- CHLRE_03g189650v5 (uncharacterized protein)
- CHLRE_03g212641v5 (uncharacterized protein)

MapMan bin: RNA > regulation of transcription > Transcriptional Adaptor Zinc Bundle (TAZ) domain family;RNA > regulation of transcription
Parent bin: RNA > regulation of transcription > Transcriptional Adaptor Zinc Bundle (TAZ) domain family;RNA
Child terms with annotated genes: RNA > regulation of transcription > Transcriptional Adaptor Zinc Bundle (TAZ) domain family;RNA > regulation of transcription > histone acetyltransferases (2)
